Nitrate reduction (assimilation) in Nocardioides pocheonensis

Class: Nitrogen metabolism. Proteins placed by automatic annotation (unreviewed entries).

Member: assimilatory sulfite reductase (ferredoxin) (EC 1.8.7.1). Genes: EFL26_22645 (A0A3N0GHJ4)
  hydrogen sulfide + 6 oxidized [2Fe-2S]-[ferredoxin] + 3 H2O = sulfite + 6 reduced [2Fe-2S]-[ferredoxin] + 7 H(+) [RHEA:23132]
